AMP biosynthesis via salvage pathway in Desulfuromonas soudanensis

Class: Purine metabolism. Proteins placed by automatic annotation (unreviewed entries).

Sub-pathway: AMP from ADP
Step 1 of 1: adenylate kinase (EC 2.7.4.3). Genes: adk (DSOUD_2828, A0A0M4D4F8)
  AMP + ATP = 2 ADP [RHEA:12973]

Sub-pathway: AMP from adenine
Step 1 of 1: adenine phosphoribosyltransferase (EC 2.4.2.7). Genes: apt (DSOUD_1950, A0A0M4DIG5)
  AMP + diphosphate = 5-phospho-alpha-D-ribose 1-diphosphate + adenine [RHEA:16609]
